PTCRA
Organism: Homo sapiens
Evidence: text mining, prediction, high-throughput screens or automatic expansion of pathway diagrams; not curated as such by hand
Identifier: Q6ISU1
Protein name: Pre T-cell antigen receptor alpha

Text-mined or predicted regulation:
1. TCF3 (Transcription factor E2-alpha) induces transcription of PTCRA [ExTRI, GEREDB; PMID 11490000, 11870636, 12566462, 17050604]
2. ESR1 (Estrogen receptor) induces transcription of PTCRA [ExTRI; PMID 10938099, 11459795, 12149645]
3. TAL1 (T-cell acute lymphocytic leukemia protein 1) induces transcription of PTCRA [ExTRI; PMID 11248806, 12566462, 14651981]
4. NEUROD1 (Neurogenic differentiation factor 1) induces transcription of PTCRA [ExTRI; PMID 14651981]
5. SPI1 (Transcription factor PU.1) induces transcription of PTCRA [ExTRI, RegNetwork, TRED, DoRothEA confidence D; PMID 11870636]
6. Transcription factors without a cited paper, each regulates transcription of PTCRA: CEBPA, CTCF, EGR1 [PAZAR, DoRothEA confidence D]; MYB [RegNetwork, TRED, DoRothEA confidence D]